A KEGG organism pathway
Organism: Agrobacterium radiobacter (Prokaryotes > Bacteria > Alphaproteobacteria > Agrobacterium)
Genes are placed on KEGG's reference pathway by orthology. The organism may not use every step.
Only part of this genome's gene assignments is listed here.

Reactions:
  Apo-[acyl-carrier protein] => Acyl-carrier protein. CoA + Apo-[acyl-carrier protein] <=> Adenosine 3',5'-bisphosphate + Acyl-carrier protein (R01625, EC 2.7.8.7). Catalysed by holo-[acyl-carrier protein] synthase: acpS (ACN9MK_03750).

This pathway is Mycolic acid biosynthesis - Agrobacterium radiobacter.
KEGG pathway arai00074
Class: Metabolism > Lipid metabolism

Mycolic acids are alpha-alkyl, beta-hydroxy long-chain fatty acids, which are essential components of the cell walls of mycobacteria and related bacteria such as Nocardia and Rhodococcus. The structures of mycolic acids are composed of a meromycolic chain and an alpha-branch. Functional groups and carbon chain lengths vary depending on the genus, species and strain levels of bacteria. Corynebacteria also synthesize mycolic acids, called corynomycolic acids, which are shorter and less modified than mycobacterial mycolic acids. In mycobacteria, the biosynthetic pathway starts with de novo synthesis and elongation of fatty acids by FAS I and FAS II, respectively. FAS II products undergo further elongation, desaturation and modification to produce meromycolic acids, while carboxylation of very-long-chain acyl-CoA further elongated by FAS I yields carboxyacyl-CoA (alpha-branch). Mycolic beta-ketoester formed by condensation of the activated meromycolic chain and the carboxylated acyl chain, upon reduction, leads to the mature mycolate, TMM (trehalose monomycolate). Mycolyltransferase (Ag85) then catalyzes the transfer of a mycolate from TMM to the cell wall arabinogalactan and to other TMMs to form mAGP and TDM (trehalose dimycolate), respectively.
